A KEGG organism pathway
Organism: Aeromonas caviae (Prokaryotes > Bacteria > other Gammaproteobacteria > Aeromonas)
Genes are placed on KEGG's reference pathway by orthology. The organism may not use every step.
Only part of this genome's gene assignments is listed here.

Reaction sequence 1 (genes listed for only part of it)
Step 1: Malonyl-[acyl-carrier protein] => Malonyl-[acp] methyl ester. S-Adenosyl-L-methionine + Malonyl-[acyl-carrier protein] <=> S-Adenosyl-L-homocysteine + Malonyl-[acp] methyl ester (R09543, EC 2.1.1.197). Catalysed by malonyl-CoA O-methyltransferase: bioC (VI35_06370).
Step 2: Malonyl-[acp] methyl ester => 3-Ketoglutaryl-[acp] methyl ester. Malonyl-[acp] methyl ester + Malonyl-[acyl-carrier protein] <=> 3-Ketoglutaryl-[acp] methyl ester + CO2 + Acyl-carrier protein (R10115, EC 2.3.1.179, 2.3.1.41). Catalysed by 3-oxoacyl-[acyl-carrier-protein] synthase I: VI35_09420; 3-oxoacyl-[acyl-carrier-protein] synthase II: fabF (VI35_09160).
Step 3: 3-Ketoglutaryl-[acp] methyl ester => 3-Hydroxyglutaryl-[acp] methyl ester. 3-Ketoglutaryl-[acp] methyl ester + NADPH + H+ <=> 3-Hydroxyglutaryl-[acp] methyl ester + NADP+ (R10116, EC 1.1.1.100). Catalysed by 3-oxoacyl-[acyl-carrier protein] reductase: fabG (VI35_10805).
Step 4: 3-Hydroxyglutaryl-[acp] methyl ester => Enoylglutaryl-[acp] methyl ester. 3-Hydroxyglutaryl-[acp] methyl ester <=> Enoylglutaryl-[acp] methyl ester + H2O (R10117, EC 4.2.1.59). Catalysed by 3-hydroxyacyl-[acyl-carrier-protein] dehydratase: fabZ (VI35_15490).
Step 5: Enoylglutaryl-[acp] methyl ester => Glutaryl-[acp] methyl ester. Reaction R10118.
Step 6: Glutaryl-[acp] methyl ester => 3-Ketopimeloyl-[acp] methyl ester. Glutaryl-[acp] methyl ester + Malonyl-[acyl-carrier protein] <=> 3-Ketopimeloyl-[acp] methyl ester + CO2 + Acyl-carrier protein (R10119, EC 2.3.1.179, 2.3.1.41). Catalysed by 3-oxoacyl-[acyl-carrier-protein] synthase I: VI35_09420; 3-oxoacyl-[acyl-carrier-protein] synthase II: fabF.
Step 7: 3-Ketopimeloyl-[acp] methyl ester => 3-Hydroxypimeloyl-[acp] methyl ester. 3-Ketopimeloyl-[acp] methyl ester + NADPH + H+ <=> 3-Hydroxypimeloyl-[acp] methyl ester + NADP+ (R10120, EC 1.1.1.100). Catalysed by 3-oxoacyl-[acyl-carrier protein] reductase: fabG.
Step 8: 3-Hydroxypimeloyl-[acp] methyl ester => Enoylpimeloyl-[acp] methyl ester. 3-Hydroxypimeloyl-[acp] methyl ester <=> Enoylpimeloyl-[acp] methyl ester + H2O (R10121, EC 4.2.1.59). Catalysed by 3-hydroxyacyl-[acyl-carrier-protein] dehydratase: fabZ.
Step 9: Enoylpimeloyl-[acp] methyl ester => Pimeloyl-[acyl-carrier protein] methyl ester. Reaction R10122.
Step 10: Pimeloyl-[acyl-carrier protein] methyl ester => Pimeloyl-[acyl-carrier protein]. Pimeloyl-[acyl-carrier protein] methyl ester + H2O <=> Pimeloyl-[acyl-carrier protein] + Methanol (R09725, EC 3.1.1.85). Catalysed by pimeloyl-[acyl-carrier protein] methyl ester esterase: bioH (VI35_19935).

Reaction sequence 2 (genes listed for only part of it)
Step 1: Pimeloyl-[acyl-carrier protein] => 8-Amino-7-oxononanoate. Reaction R10124.
Step 2: New starting compound: Pimeloyl-CoA => 8-Amino-7-oxononanoate. Reaction R03210.
Step 3: 8-Amino-7-oxononanoate => 7,8-Diaminononanoate. S-Adenosyl-L-methionine + 8-Amino-7-oxononanoate <=> S-Adenosyl-4-methylthio-2-oxobutanoate + 7,8-Diaminononanoate (R03231, EC 2.6.1.62). Catalysed by adenosylmethionine---8-amino-7-oxononanoate aminotransferase: VI35_06355.
Step 4: 7,8-Diaminononanoate => Dethiobiotin. ATP + 7,8-Diaminononanoate + CO2 <=> ADP + Orthophosphate + Dethiobiotin (R03182, EC 6.3.3.3). Catalysed by dethiobiotin synthetase: bioD (VI35_06375).
Step 5: Dethiobiotin => Biotin. Dethiobiotin + Sulfur donor + 2 S-Adenosyl-L-methionine + 2 e- + 2 H+ <=> Biotin + 2 L-Methionine + 2 5'-Deoxyadenosine (R01078, EC 2.8.1.6). Catalysed by biotin synthase: bioB (VI35_06360).

Further reactions
  8-Amino-7-(carboxyamino)nonanoate => Dethiobiotin. 8-Amino-7-(carboxyamino)nonanoate + ATP <=> Dethiobiotin + ADP + Orthophosphate (R12934, EC 6.3.3.3). Catalysed by dethiobiotin synthetase: bioD.
  Biotin => Biotinyl-5'-AMP. ATP + Biotin <=> Diphosphate + Biotinyl-5'-AMP (R01074, EC 6.3.4.15). Catalysed by BirA family transcriptional regulator, biotin operon repressor / biotin---[acetyl-CoA-carboxylase] ligase: VI35_01255.
  Biotinyl-5'-AMP => Holo-[carboxylase]. Biotinyl-5'-AMP + Apo-[carboxylase] <=> AMP + Holo-[carboxylase] (R05145, EC 6.3.4.15). Catalysed by BirA family transcriptional regulator, biotin operon repressor / biotin---[acetyl-CoA-carboxylase] ligase: VI35_01255.

This pathway is Biotin metabolism - Aeromonas caviae.
KEGG pathway acav00780
Class: Metabolism > Metabolism of cofactors and vitamins
